MapMan bin: Protein biosynthesis > ribosome biogenesis > small ribosomal subunit (SSU) > SSU processome > pre-40S ribosomal subunit nuclear assembly > UtpB module > assembly factor (UTP6)
Species: Chenopodium quinoa
Database: MapMan bin assignment (PLAZA 5.0)
Identifier: 17.1.3.2.1.3.6
Parent bin: Protein biosynthesis > ribosome biogenesis > small ribosomal subunit (SSU) > SSU processome > pre-40S ribosomal subunit nuclear assembly > UtpB module

Genes assigned to this bin (2):
- LOC110689176 (U3 small nucleolar RNA-associated protein 6 homolog)
- LOC110704807 (U3 small nucleolar RNA-associated protein 6 homolog)
